(S)-3-hydroxy-3-methylglutaryl-CoA degradation in Podargus strigoides

Class: Metabolic intermediate metabolism. Proteins placed by automatic annotation (unreviewed entries).

Sub-pathway: acetoacetate from (S)-3-hydroxy-3-methylglutaryl-CoA
Step 1 of 1: hydroxymethylglutaryl-CoA lyase (EC 4.1.3.4). Genes: Hmgcl (PODSTR_R11528, A0A7L4H1Q0), Hmgcll1 (PODSTR_R08009, A0A7L4H2D0)
  (3S)-3-hydroxy-3-methylglutaryl-CoA = acetoacetate + acetyl-CoA [RHEA:24404]
